RNA processing > organelle machinery > RNA modification > A-to-I RNA editing
Petunia axillaris, MapMan bin assignment (PLAZA 5.0)

Identifier: 16.11.3.4
Parent bin: RNA processing > organelle machinery > RNA modification
Child terms with annotated genes: RNA processing > organelle machinery > RNA modification > A-to-I RNA editing > chloroplast-tRNA adenosine deaminase (1)

RNA processing > organelle machinery > RNA modification > A-to-I RNA editing > chloroplast-tRNA adenosine deaminase (1):
Peaxi162Scf00198g00414
